Pathway: Acarbose and validamycin biosynthesis - Candidatus Peribacter riflensis
KEGG pathway prf00525
Organism: Candidatus Peribacter riflensis (Prokaryotes > Bacteria > Bacteria incertae sedis > Peribacter)
Genes are placed on KEGG's reference pathway by orthology. The organism may not use every step.
Class: Metabolism > Biosynthesis of other secondary metabolites

Reactions
D-Glucose 1-phosphate => dTDP-glucose. dTTP + D-Glucose 1-phosphate <=> Diphosphate + dTDP-glucose (R02328, EC 2.7.7.24). Catalysed by glucose-1-phosphate thymidylyltransferase: PeribacterA2_0819; UDP-N-acetylglucosamine diphosphorylase / glucose-1-phosphate thymidylyltransferase / UDP-N-acetylgalactosamine diphosphorylase / glucosamine-1-phosphate N-acetyltransferase / galactosamine-1-phosphate N-acetyltransferase: PeribacterA2_1018.
dTDP-glucose => dTDP-4-oxo-6-deoxy-D-glucose. dTDP-glucose <=> dTDP-4-oxo-6-deoxy-D-glucose + H2O (R06513, EC 4.2.1.46). Catalysed by dTDP-glucose 4,6-dehydratase: PeribacterA2_0894.

Compounds on the reference map, across all species
D-Glucose 1-phosphate; dTDP-glucose; dTDP-4-amino-4,6-dideoxy-D-glucose; Acarbose; dTDP-4-oxo-6-deoxy-D-glucose; Validamycin A; 2-epi-5-epi-Valiolone; 2-epi-5-epi-Valiolone 7-phosphate; 5-epi-Valiolone 7-phosphate; 5-epi-Valiolone; 2-Keto-5-epi-valiolone; Valienone; Valienone 7-phosphate; Salbostatin; Cetoniacytone A; Validoxylamine A; alpha-D-Sedoheptulopyranose 7-phosphate; Acarbose 7IV-phosphate; 5-epi-Valiolol 7-phosphate; 1-epi-Valienol 7-phosphate; 1,7-Diphospho-1-epi-valienol; NDP-1-epi-valienol 7-phosphate; dTDP-acarviose-7-phosphate; 1-epi-Valienol 1-phosphate; NDP-1-epi-valienol; Salbostatin 6'-phosphate; Validamine 7-phosphate; Validone 7-phosphate; Validoxylamine A 7'-phosphate; 2-Amino-5-epi-valiolone; 2-Aminovalienone; Cetoniacytone B; Validamycin B; Valienol 1-phosphate; GDP-valienol; Valienol 7-phosphate

Related pathways
Pentose phosphate pathway; Amino sugar and nucleotide sugar metabolism
